L-methionine biosynthesis via salvage pathway in Mesorhizobium prunaredense

Class: Amino-acid biosynthesis. Proteins placed by automatic annotation (unreviewed entries).

Sub-pathway: L-methionine from S-methyl-5-thio-alpha-D-ribose 1-phosphate
Step 1 of 6: S-methyl-5-thioribose-1-phosphate isomerase (EC 5.3.1.23). Genes: mtnA (BQ8794_50540, A0A1R3VEW9)
  5-(methylsulfanyl)-alpha-D-ribose 1-phosphate = 5-(methylsulfanyl)-D-ribulose 1-phosphate [RHEA:19989]
  5-deoxy-alpha-D-ribose 1-phosphate = 5-deoxy-D-ribulose 1-phosphate [RHEA:61296]
